Basal transcription factors - Citrus sinensis (Valencia orange)
KEGG pathway cit03022
Organism: Citrus sinensis (Valencia orange) (Eukaryotes > Plants > Eudicots > Rue family)
The steps and any description are KEGG's general ones. This genome's genes are matched to them by orthology.
Class: Genetic Information Processing > Transcription

Genes:
- 102607884: uncharacterized protein LOC102607884 isoform X1 [K03122]
- 102608588: transcription initiation factor IIA subunit 2 [K03123]
- 102620952: plant-specific TFIIB-related protein 1 [K03124]
- 102625162: transcription initiation factor IIB-like [K03124]
- 102629446: transcription initiation factor IIB-2 [K03124]
- 102607090: TATA-box-binding protein 2-like [K03120]
- 102614840: TATA-box-binding protein 2 isoform X1 [K03120]
- 102622749: transcription initiation factor TFIID subunit 1 isoform X1 [K03125; EC 2.3.1.48, 2.7.11.1]
- 102613880: transcription initiation factor TFIID subunit 2 isoform X1 [K03128]
- 102614199: transcription initiation factor TFIID subunit 7 [K03132]
- 102611692: transcription initiation factor TFIID subunit 8 [K14649]
- 102630337: transcription initiation factor TFIID subunit 8 [K14649]
- 107175575: transcription initiation factor TFIID subunit 8 [K14649]
- 102609676: transcription initiation factor TFIID subunit 10 [K03134]
- 102624994: transcription initiation factor TFIID subunit 5 isoform X2 [K03130]
- 102619964: transcription initiation factor TFIID subunit 4b isoform X2 [K03129]
- 102608341: transcription initiation factor TFIID subunit 12-like [K03126]
- 102628367: transcription initiation factor TFIID subunit 12b [K03126]
- 102607535: transcription initiation factor TFIID subunit 6 isoform X1 [K03131]
- 102627223: transcription initiation factor TFIID subunit 6 isoform X2 [K03131]
- 102611696: transcription initiation factor TFIID subunit 9-like [K03133]
- 102625004: transcription initiation factor TFIID subunit 9 [K03133]
- 102619164: transcription initiation factor TFIID subunit 11 isoform X2 [K03135]
- 102607810: transcription initiation factor TFIID subunit 13-like isoform X1 [K03127]
- 102628248: transcription initiation factor TFIID subunit 13 [K03127]
- 102613584: uncharacterized protein LOC102613584 [K03136]
- 102622567: uncharacterized protein LOC102622567 [K03137]
- 102629224: transcription initiation factor IIF subunit alpha [K03138]
- 102608223: transcription initiation factor IIF subunit beta [K03139; EC 5.6.2.-]
- 102610310: uncharacterized protein LOC102610310 isoform X1 [K03139; EC 5.6.2.-]
- 102606944: general transcription and DNA repair factor IIH subunit TFB1-1 [K03141]
- 102608574: general transcription factor IIH subunit 2 [K03142]
- 102629138: general transcription factor IIH subunit 2-like [K03142]
- 102625253: general transcription and DNA repair factor IIH subunit TFB4 isoform X1 [K03143]
- 102607298: general transcription and DNA repair factor IIH subunit TFB2 isoform X1 [K03144]
- 102608810: general transcription and DNA repair factor IIH subunit TFB2-like [K03144]
- 102621673: general transcription and DNA repair factor IIH helicase subunit XPB1 [K10843; EC 5.6.2.4]
- 102618714: general transcription and DNA repair factor IIH helicase subunit XPD [K10844; EC 5.6.2.3]
- 102612060: general transcription and DNA repair factor IIH subunit TFB5 [K10845]
- 102629347: cyclin-dependent kinase D-3 [K02202; EC 2.7.11.22, 2.7.11.23]
- 102617561: uncharacterized protein LOC102617561 [K10842]
- 102628605: cyclin-H1-1 isoform X1 [K06634]
